UDP-alpha-D-glucuronate biosynthesis in Roseicyclus mahoneyensis

Class: Nucleotide-sugar biosynthesis. Proteins placed by automatic annotation (unreviewed entries).

Sub-pathway: UDP-alpha-D-glucuronate from UDP-alpha-D-glucose
Step 1 of 1: UDP-glucose 6-dehydrogenase (EC 1.1.1.22). Genes: C7455_101160 (A0A316GMH8)
  UDP-alpha-D-glucose + 2 NAD(+) + H2O = UDP-alpha-D-glucuronate + 2 NADH + 3 H(+) [RHEA:23596]
